Purine metabolism - Citrobacter farmeri
KEGG pathway cfar00230
Organism: Citrobacter farmeri (Prokaryotes > Bacteria > Enterobacteria > Citrobacter)
Genes are placed on KEGG's reference pathway by orthology. The organism may not use every step.
Class: Metabolism > Nucleotide metabolism

[De novo purine biosynthesis, PRPP + glutamine => IMP (module M00048, complete in this genome)]
Step 1: 5-Phospho-alpha-D-ribose 1-diphosphate + L-Glutamine => 5-Phosphoribosylamine. 5-Phosphoribosylamine + Diphosphate + L-Glutamate <=> L-Glutamine + 5-Phospho-alpha-D-ribose 1-diphosphate + H2O (R01072, EC 2.4.2.14). Catalysed by amidophosphoribosyltransferase: CI104_17705.
Step 2: 5-Phosphoribosylamine => 5'-Phosphoribosylglycinamide. ATP + 5-Phosphoribosylamine + Glycine <=> ADP + Orthophosphate + 5'-Phosphoribosylglycinamide (R04144, EC 6.3.4.13). Catalysed by phosphoribosylamine---glycine ligase: CI104_23660.
Step 3: 5'-Phosphoribosylglycinamide => 5'-Phosphoribosyl-N-formylglycinamide. 10-Formyltetrahydrofolate + 5'-Phosphoribosylglycinamide <=> Tetrahydrofolate + 5'-Phosphoribosyl-N-formylglycinamide (R04325, EC 2.1.2.2). Catalysed by phosphoribosylglycinamide formyltransferase 1: CI104_18475. Alternatively: Formate + ATP + 5'-Phosphoribosylglycinamide <=> ADP + Orthophosphate + 5'-Phosphoribosyl-N-formylglycinamide (R06974, EC 6.3.1.21). Catalysed by phosphoribosylglycinamide formyltransferase 2: CI104_15305.
Step 4: 5'-Phosphoribosyl-N-formylglycinamide => 2-(Formamido)-N1-(5'-phosphoribosyl)acetamidine. ATP + 5'-Phosphoribosyl-N-formylglycinamide + L-Glutamine + H2O <=> ADP + Orthophosphate + 2-(Formamido)-N1-(5'-phosphoribosyl)acetamidine + L-Glutamate (R04463, EC 6.3.5.3). Catalysed by phosphoribosylformylglycinamidine synthase: CI104_18750.
Step 5: 2-(Formamido)-N1-(5'-phosphoribosyl)acetamidine => Aminoimidazole ribotide. ATP + 2-(Formamido)-N1-(5'-phosphoribosyl)acetamidine <=> ADP + Orthophosphate + Aminoimidazole ribotide (R04208, EC 6.3.3.1). Catalysed by phosphoribosylformylglycinamidine cyclo-ligase: CI104_18470.
Step 6: Aminoimidazole ribotide => 5-Carboxyamino-1-(5-phospho-D-ribosyl)imidazole. ATP + Aminoimidazole ribotide + HCO3- <=> ADP + Orthophosphate + 5-Carboxyamino-1-(5-phospho-D-ribosyl)imidazole (R07404, EC 6.3.4.18). Catalysed by 5-(carboxyamino)imidazole ribonucleotide synthase: CI104_06965.
Step 7: 5-Carboxyamino-1-(5-phospho-D-ribosyl)imidazole <=> 1-(5-Phospho-D-ribosyl)-5-amino-4-imidazolecarboxylate (R07405, EC 5.4.99.18). Catalysed by 5-(carboxyamino)imidazole ribonucleotide mutase: purE (CI104_06970).
Step 8: 1-(5-Phospho-D-ribosyl)-5-amino-4-imidazolecarboxylate <=> 1-(5'-Phosphoribosyl)-5-amino-4-(N-succinocarboxamide)-imidazole. ATP + 1-(5-Phospho-D-ribosyl)-5-amino-4-imidazolecarboxylate + L-Aspartate <=> ADP + Orthophosphate + 1-(5'-Phosphoribosyl)-5-amino-4-(N-succinocarboxamide)-imidazole (R04591, EC 6.3.2.6). Catalysed by phosphoribosylaminoimidazole-succinocarboxamide synthase: CI104_18390.
Step 9: 1-(5'-Phosphoribosyl)-5-amino-4-(N-succinocarboxamide)-imidazole <=> 1-(5'-Phosphoribosyl)-5-amino-4-imidazolecarboxamide. 1-(5'-Phosphoribosyl)-5-amino-4-(N-succinocarboxamide)-imidazole <=> Fumarate + 1-(5'-Phosphoribosyl)-5-amino-4-imidazolecarboxamide (R04559, EC 4.3.2.2). Catalysed by adenylosuccinate lyase: CI104_10985.
Step 10: 1-(5'-Phosphoribosyl)-5-amino-4-imidazolecarboxamide => 1-(5'-Phosphoribosyl)-5-formamido-4-imidazolecarboxamide. 10-Formyltetrahydrofolate + 1-(5'-Phosphoribosyl)-5-amino-4-imidazolecarboxamide <=> Tetrahydrofolate + 1-(5'-Phosphoribosyl)-5-formamido-4-imidazolecarboxamide (R04560, EC 2.1.2.3). Catalysed by phosphoribosylaminoimidazolecarboxamide formyltransferase / IMP cyclohydrolase: purH (CI104_23655).
Step 11: 1-(5'-Phosphoribosyl)-5-formamido-4-imidazolecarboxamide <=> IMP. IMP + H2O <=> 1-(5'-Phosphoribosyl)-5-formamido-4-imidazolecarboxamide (R01127, EC 3.5.4.10). Catalysed by phosphoribosylaminoimidazolecarboxamide formyltransferase / IMP cyclohydrolase: purH.

[Adenine ribonucleotide degradation, AMP => Urate (module M00958, complete in this genome)]
Step 1: AMP => IMP. Reaction R00181. No gene is listed for this step.
Step 2: IMP => Inosine. IMP + H2O <=> Inosine + Orthophosphate (R01126, EC 3.1.3.5, 3.1.3.-). Catalysed by 5'-nucleotidase: CI104_07680; 5'/3'-nucleotidase: CI104_19935; 5'-nucleotidase / UDP-sugar diphosphatase: ushA (CI104_06680); GMP/IMP 5'-nucleotidase: CI104_01745.
Step 3: From the substrate of step 1: AMP => Adenosine. AMP + H2O <=> Adenosine + Orthophosphate (R00183, EC 3.1.3.5). Catalysed by 5'-nucleotidase: CI104_07680; 5'/3'-nucleotidase: CI104_19935; 5'-nucleotidase / UDP-sugar diphosphatase: ushA.
Step 4: Adenosine => Inosine. Adenosine + H2O <=> Inosine + Ammonia (R01560, EC 3.5.4.4). Catalysed by adenosine deaminase: CI104_12545; purine-nucleoside/S-methyl-5'-thioadenosine phosphorylase / adenosine deaminase: CI104_18945.
Step 5: Inosine <=> Hypoxanthine. Inosine + Orthophosphate <=> Hypoxanthine + alpha-D-Ribose 1-phosphate (R01863, EC 2.4.2.1). Catalysed by purine-nucleoside phosphorylase: CI104_18080; purine-nucleoside phosphorylase: deoD (CI104_21165); purine-nucleoside/S-methyl-5'-thioadenosine phosphorylase / adenosine deaminase: CI104_18945; purine/pyrimidine-nucleoside phosphorylase: CI104_06105.
Step 6: Hypoxanthine => Xanthine. Hypoxanthine + NAD+ + H2O <=> Xanthine + NADH + H+ (R01768, EC 1.17.1.4). Catalysed by xanthine dehydrogenase molybdenum-binding subunit: CI104_20885; xanthine dehydrogenase FAD-binding subunit: CI104_20890; xanthine dehydrogenase iron-sulfur-binding subunit: CI104_20895.
Step 7: Xanthine => Urate. Xanthine + NAD+ + H2O <=> Urate + NADH + H+ (R02103, EC 1.17.1.4). Catalysed by xanthine dehydrogenase molybdenum-binding subunit: CI104_20885; xanthine dehydrogenase FAD-binding subunit: CI104_20890; xanthine dehydrogenase iron-sulfur-binding subunit: CI104_20895.

[Guanine ribonucleotide biosynthesis, IMP => GDP,GTP (module M00050, complete in this genome)]
Step 1: IMP => Xanthosine 5'-phosphate. IMP + NAD+ + H2O <=> Xanthosine 5'-phosphate + NADH + H+ (R01130, EC 1.1.1.205). Catalysed by IMP dehydrogenase: CI104_18505.
Step 2: Xanthosine 5'-phosphate => GMP. ATP + Xanthosine 5'-phosphate + Ammonia <=> AMP + Diphosphate + GMP (R01230, EC 6.3.5.2). Catalysed by GMP synthase (glutamine-hydrolysing): CI104_18160, CI104_18500. Alternatively: ATP + Xanthosine 5'-phosphate + L-Glutamine + H2O <=> AMP + Diphosphate + GMP + L-Glutamate (R01231, EC 6.3.5.2). Catalysed by GMP synthase (glutamine-hydrolysing): CI104_18160, CI104_18500.
Step 3: GMP <=> GDP. ATP + GMP <=> ADP + GDP (R00332, EC 2.7.4.8). Catalysed by guanylate kinase: CI104_00465.
Step 4: GDP <=> GTP. ATP + GDP <=> ADP + GTP (R00330, EC 2.7.4.6). Catalysed by nucleoside-diphosphate kinase: CI104_18560.

[Adenine ribonucleotide biosynthesis, IMP => ADP,ATP (module M00049, complete in this genome)]
Step 1: IMP => N6-(1,2-Dicarboxyethyl)-AMP. GTP + IMP + L-Aspartate <=> GDP + Orthophosphate + N6-(1,2-Dicarboxyethyl)-AMP (R01135, EC 6.3.4.4). Catalysed by adenylosuccinate synthase: purA (CI104_22510).
Step 2: N6-(1,2-Dicarboxyethyl)-AMP => AMP. N6-(1,2-Dicarboxyethyl)-AMP <=> Fumarate + AMP (R01083, EC 4.3.2.2). Catalysed by adenylosuccinate lyase: CI104_10985.
Step 3: AMP <=> ADP. ATP + AMP <=> 2 ADP (R00127, EC 2.7.4.3). Catalysed by adenylate kinase: CI104_06645.
Step 4: ADP <=> ATP. ATP + NDP <=> ADP + Nucleoside triphosphate (R00331, EC 2.7.4.6). Catalysed by nucleoside-diphosphate kinase: CI104_18560.

[Deoxyribonucleotide biosynthesis, ADP/GDP/CDP/UDP => dATP/dGTP/dCTP/dUTP (module M00053, complete in this genome)]
Step 1: ADP => dADP. dADP + Thioredoxin disulfide + H2O <=> Thioredoxin + ADP (R02017, EC 1.17.4.1). Catalysed by ribonucleoside-diphosphate reductase alpha chain: CI104_17310, CI104_19575; ribonucleoside-diphosphate reductase beta chain: CI104_17315, nrdF (CI104_19580).
Step 2: dADP <=> dATP. ATP + dADP <=> ADP + dATP (R01137, EC 2.7.4.6). Catalysed by nucleoside-diphosphate kinase: CI104_18560.
Step 3: New starting compound: GDP => dGDP. dGDP + Thioredoxin disulfide + H2O <=> GDP + Thioredoxin (R02019, EC 1.17.4.1). Catalysed by ribonucleoside-diphosphate reductase alpha chain: CI104_17310, CI104_19575; ribonucleoside-diphosphate reductase beta chain: CI104_17315, nrdF.
Step 4: dGDP <=> dGTP. ATP + dGDP <=> ADP + dGTP (R01857, EC 2.7.4.6). Catalysed by nucleoside-diphosphate kinase: CI104_18560.
Step 5: New starting compound: CDP => dCDP. dCDP + Thioredoxin disulfide + H2O <=> Thioredoxin + CDP (R02024, EC 1.17.4.1). Catalysed by ribonucleoside-diphosphate reductase alpha chain: CI104_17310, CI104_19575; ribonucleoside-diphosphate reductase beta chain: CI104_17315, nrdF.
Step 6: dCDP => dCTP. ATP + dCDP <=> ADP + dCTP (R02326, EC 2.7.4.6). Catalysed by nucleoside-diphosphate kinase: CI104_18560.
Step 7: New starting compound: UDP => dUDP. dUDP + Thioredoxin disulfide + H2O <=> Thioredoxin + UDP (R02018, EC 1.17.4.1). Catalysed by ribonucleoside-diphosphate reductase alpha chain: CI104_17310, CI104_19575; ribonucleoside-diphosphate reductase beta chain: CI104_17315, nrdF.
Step 8: dUDP => dUTP. ATP + dUDP <=> ADP + dUTP (R02331, EC 2.7.4.6). Catalysed by nucleoside-diphosphate kinase: CI104_18560.

[Guanine ribonucleotide degradation, GMP => Urate (module M00959, complete in this genome)]
Step 1: GMP => Guanosine. GMP + H2O <=> Guanosine + Orthophosphate (R01227, EC 3.1.3.5, 3.1.3.-). Catalysed by 5'-nucleotidase: CI104_07680; 5'/3'-nucleotidase: CI104_19935; 5'-nucleotidase / UDP-sugar diphosphatase: ushA; GMP/IMP 5'-nucleotidase: CI104_01745.
Step 2: Guanosine <=> Guanine. Guanosine + Orthophosphate <=> Guanine + alpha-D-Ribose 1-phosphate (R02147, EC 2.4.2.1). Catalysed by purine-nucleoside phosphorylase: CI104_18080; purine-nucleoside phosphorylase: deoD; purine-nucleoside/S-methyl-5'-thioadenosine phosphorylase / adenosine deaminase: CI104_18945; purine/pyrimidine-nucleoside phosphorylase: CI104_06105.
Step 3: Guanine => Xanthine. Guanine + H2O <=> Xanthine + Ammonia (R01676, EC 3.5.4.3). Catalysed by guanine deaminase: CI104_17925, guaD (CI104_20970).
Step 4: Xanthine => Urate. Reaction R02103 (CI104_20885, CI104_20890, CI104_20895), as in step 7 of module M00958.

[Further reactions]
- D-Ribose 5-phosphate => 5-Phospho-alpha-D-ribose 1-diphosphate. ATP + D-Ribose 5-phosphate <=> AMP + 5-Phospho-alpha-D-ribose 1-diphosphate (R01049, EC 2.7.6.1). Catalysed by ribose-phosphate pyrophosphokinase: CI104_14460.
- 1-(5'-Phosphoribosyl)-5-amino-4-imidazolecarboxamide <=> 5-Amino-4-imidazolecarboxyamide. 1-(5'-Phosphoribosyl)-5-amino-4-imidazolecarboxamide + Diphosphate <=> 5-Amino-4-imidazolecarboxyamide + 5-Phospho-alpha-D-ribose 1-diphosphate (R04378, EC 2.4.2.7). Catalysed by adenine phosphoribosyltransferase: CI104_06615.
- AMP => Adenine. AMP + H2O <=> Adenine + D-Ribose 5-phosphate (R00182, EC 3.2.2.4). Catalysed by AMP nucleosidase: CI104_16015; pyrimidine/purine-5'-nucleotide nucleosidase: CI104_20115.
- Adenine => Hypoxanthine. Adenine + H2O <=> Hypoxanthine + Ammonia (R01244, EC 3.5.4.2). Catalysed by adenine deaminase: CI104_00215.
- Hypoxanthine => IMP. IMP + Diphosphate <=> Hypoxanthine + 5-Phospho-alpha-D-ribose 1-diphosphate (R01132, EC 2.4.2.8). Catalysed by hypoxanthine phosphoribosyltransferase: CI104_05115.
- Adenine <=> Deoxyadenosine. Deoxyadenosine + Orthophosphate <=> Adenine + 2-Deoxy-D-ribose 1-phosphate (R02557, EC 2.4.2.1). Catalysed by purine-nucleoside phosphorylase: CI104_18080; purine-nucleoside phosphorylase: deoD.
- dAMP <=> dADP. ATP + dAMP <=> ADP + dADP (R01547, EC 2.7.4.3). Catalysed by adenylate kinase: CI104_06645.
- dAMP <=> Deoxyadenosine. dAMP + H2O <=> Deoxyadenosine + Orthophosphate (R02088, EC 3.1.3.5, 3.1.3.89). Catalysed by 5'-nucleotidase: CI104_07680; 5'/3'-nucleotidase: CI104_19935; 5'-nucleotidase: CI104_20605; 5'-deoxynucleotidase: CI104_17565; 5'-nucleotidase / UDP-sugar diphosphatase: ushA.
- Deoxyadenosine => Deoxyinosine. Deoxyadenosine + H2O <=> Deoxyinosine + Ammonia (R02556, EC 3.5.4.4). Catalysed by adenosine deaminase: CI104_12545.
- Deoxyinosine <=> Hypoxanthine. Deoxyinosine + Orthophosphate <=> Hypoxanthine + 2-Deoxy-D-ribose 1-phosphate (R02748, EC 2.4.2.1). Catalysed by purine-nucleoside phosphorylase: CI104_18080; purine-nucleoside phosphorylase: deoD.
- AMP <=> Adenine. AMP + Diphosphate <=> Adenine + 5-Phospho-alpha-D-ribose 1-diphosphate (R00190, EC 2.4.2.7). Catalysed by adenine phosphoribosyltransferase: CI104_06615.
- Inosine <=> IMP. ATP + Inosine <=> ADP + IMP (R01131, EC 2.7.1.73). Catalysed by inosine kinase: CI104_06665.
- Adenosine <=> Adenine. Adenosine + Orthophosphate <=> Adenine + alpha-D-Ribose 1-phosphate (R01561, EC 2.4.2.1). Catalysed by purine-nucleoside phosphorylase: CI104_18080; purine-nucleoside phosphorylase: deoD; purine-nucleoside/S-methyl-5'-thioadenosine phosphorylase / adenosine deaminase: CI104_18945; purine/pyrimidine-nucleoside phosphorylase: CI104_06105.
- Xanthine => Xanthosine 5'-phosphate. Xanthosine 5'-phosphate + Diphosphate <=> Xanthine + 5-Phospho-alpha-D-ribose 1-diphosphate (R02142, EC 2.4.2.22, 2.4.2.8). Catalysed by hypoxanthine phosphoribosyltransferase: CI104_05115; xanthine phosphoribosyltransferase: CI104_05760.
- Xanthosine 5'-phosphate => Xanthosine. Xanthosine 5'-phosphate + H2O <=> Xanthosine + Orthophosphate (R02719, EC 3.1.3.5). Catalysed by 5'-nucleotidase: CI104_07680; 5'/3'-nucleotidase: CI104_19935; 5'-nucleotidase / UDP-sugar diphosphatase: ushA.
- Xanthosine <=> Xanthine. Xanthosine + Orthophosphate <=> Xanthine + alpha-D-Ribose 1-phosphate (R02297, EC 2.4.2.1). Catalysed by purine-nucleoside phosphorylase: CI104_18080; purine-nucleoside phosphorylase: deoD; purine/pyrimidine-nucleoside phosphorylase: CI104_06105.
- Urea => HCO3- + Ammonia. Urea + 2 H2O <=> HCO3- + 2 Ammonia (R13420, EC 3.5.1.5). Catalysed by urease subunit alpha: ureC (CI104_03700); urease subunit beta: CI104_03705; urease subunit gamma: CI104_03710.
- Carbamoyl phosphate => HCO3- + Ammonia. ATP + Ammonia + HCO3- <=> ADP + Carbamoyl phosphate + H2O (R00150, EC 2.7.2.2). Catalysed by carbamate kinase: CI104_04350, CI104_20535, arcC (CI104_20925), arcC (CI104_22050).
- P1,P4-Bis(5'-adenosyl)tetraphosphate => ADP. P1,P4-Bis(5'-adenosyl)tetraphosphate + H2O <=> 2 ADP (R00125, EC 3.6.1.41). Catalysed by bis(5'-nucleosyl)-tetraphosphatase (symmetrical): apaH (CI104_04710).
- ATP => AMP. ATP + H2O <=> AMP + Diphosphate (R00087, EC 3.6.1.9). Catalysed by nucleoside triphosphate diphosphatase: CI104_20045.
- ATP => 3',5'-Cyclic AMP. ATP <=> 3',5'-Cyclic AMP + Diphosphate (R00089, EC 4.6.1.1). Catalysed by adenylate cyclase, class 1: CI104_24820.
- 3',5'-Cyclic AMP => AMP. 3',5'-Cyclic AMP + H2O <=> AMP (R00191, EC 3.1.4.53). Catalysed by 3',5'-cyclic-AMP phosphodiesterase: CI104_03845.
- ATP => dATP. ATP + Formate <=> dATP + CO2 + H2O (R11634, EC 1.1.98.6). Catalysed by ribonucleoside-triphosphate reductase (formate): CI104_22135.
- GMP => IMP. IMP + Ammonia + NADP+ <=> GMP + NADPH + H+ (R01134, EC 1.7.1.7). Catalysed by GMP reductase: CI104_04965.
- GMP <=> Guanosine. ATP + Guanosine <=> ADP + GMP (R01228, EC 2.7.1.73). Catalysed by inosine kinase: CI104_06665.
- Guanine => GMP. GMP + Diphosphate <=> Guanine + 5-Phospho-alpha-D-ribose 1-diphosphate (R01229, EC 2.4.2.22, 2.4.2.8). Catalysed by hypoxanthine phosphoribosyltransferase: CI104_05115; xanthine phosphoribosyltransferase: CI104_05760.
- dGTP => dGMP. dGTP + H2O <=> dGMP + Diphosphate (R01855, EC 3.6.1.-). Catalysed by XTP/dITP diphosphohydrolase: CI104_04180.
- dGMP <=> Deoxyguanosine. dGMP + H2O <=> Deoxyguanosine + Orthophosphate (R01968, EC 3.1.3.5, 3.1.3.89). Catalysed by 5'-nucleotidase: CI104_07680; 5'/3'-nucleotidase: CI104_19935; 5'-nucleotidase: CI104_20605; 5'-deoxynucleotidase: CI104_17565; 5'-nucleotidase / UDP-sugar diphosphatase: ushA.
- dGMP <=> dGDP. ATP + dGMP <=> ADP + dGDP (R02090, EC 2.7.4.8). Catalysed by guanylate kinase: CI104_00465.
- N6-Succino-2-amino-2'-deoxyadenylate => dZMP. N6-Succino-2-amino-2'-deoxyadenylate <=> dZMP + Fumarate (R12851, EC 4.3.2.2). Catalysed by adenylosuccinate lyase: CI104_10985.
- dZMP => dZDP. dZMP + ATP <=> dZDP + ADP (R12852, EC 2.7.4.8). Catalysed by guanylate kinase: CI104_00465.
- dZDP => dZTP. dZDP + ATP <=> dZTP + ADP (R12853, EC 2.7.4.6). Catalysed by nucleoside-diphosphate kinase: CI104_18560.
- Deoxyguanosine <=> Guanine. Deoxyguanosine + Orthophosphate <=> Guanine + 2-Deoxy-D-ribose 1-phosphate (R01969, EC 2.4.2.1). Catalysed by purine-nucleoside phosphorylase: CI104_18080; purine-nucleoside phosphorylase: deoD.
- dGTP => Deoxyguanosine. dGTP + H2O <=> Deoxyguanosine + Triphosphate (R01856, EC 3.1.5.1). Catalysed by dGTPase: CI104_05250.
- GTP => GMP. GTP + H2O <=> GMP + Diphosphate (R00426, EC 3.6.1.9). Catalysed by nucleoside triphosphate diphosphatase: CI104_20045.
- GTP => Guanosine 3'-diphosphate 5'-triphosphate. ATP + GTP <=> AMP + Guanosine 3'-diphosphate 5'-triphosphate (R00429, EC 2.7.6.5). Catalysed by GTP pyrophosphokinase: CI104_20050; GTP diphosphokinase / guanosine-3',5'-bis(diphosphate) 3'-diphosphatase: CI104_00455.
- Guanosine 3'-diphosphate 5'-triphosphate <=> Guanosine 3',5'-bis(diphosphate). Guanosine 3'-diphosphate 5'-triphosphate + H2O <=> Guanosine 3',5'-bis(diphosphate) + Orthophosphate (R03409, EC 3.6.1.11, 3.6.1.40). Catalysed by exopolyphosphatase / guanosine-5'-triphosphate,3'-diphosphate pyrophosphatase: CI104_18485, CI104_24950.
- Guanosine 3',5'-bis(diphosphate) <=> GDP. Guanosine 3',5'-bis(diphosphate) + H2O <=> GDP + Diphosphate (R00336, EC 3.1.7.2). Catalysed by GTP diphosphokinase / guanosine-3',5'-bis(diphosphate) 3'-diphosphatase: CI104_00455.
- GTP => 3',5'-Cyclic GMP. GTP <=> 3',5'-Cyclic GMP + Diphosphate (R00434, EC 4.6.1.1). Catalysed by adenylate cyclase, class 1: CI104_24820.
- GTP => dGTP. GTP + Formate <=> dGTP + CO2 + H2O (R11633, EC 1.1.98.6). Catalysed by ribonucleoside-triphosphate reductase (formate): CI104_22135.
- ITP => IDP. ITP + H2O <=> IDP + Orthophosphate (R00719, EC 3.6.1.73). Catalysed by inosine/xanthosine triphosphatase: CI104_04410.
- IDP <=> ITP. ATP + IDP <=> ADP + ITP (R00722, EC 2.7.4.6). Catalysed by nucleoside-diphosphate kinase: CI104_18560.
- ITP => IMP. ITP + H2O <=> IMP + Diphosphate (R00720, EC 3.6.1.66). Catalysed by XTP/dITP diphosphohydrolase: CI104_04180; nucleoside triphosphate diphosphatase: CI104_20045.
- ADP-ribose => D-Ribose 5-phosphate. ADP-ribose + H2O <=> AMP + D-Ribose 5-phosphate (R01054, EC 3.6.1.13, 3.6.1.-). Catalysed by ADP-ribose diphosphatase: CI104_03835; ADP compounds hydrolase: CI104_01755.
- alpha-D-Ribose 1-phosphate <=> D-Ribose 5-phosphate (R01057, EC 5.4.2.2, 5.4.2.7). Catalysed by phosphoglucomutase: CI104_07770; phosphopentomutase: deoB (CI104_21170).
- XTP => Xanthosine 5'-phosphate. XTP + H2O <=> Xanthosine 5'-phosphate + Diphosphate (R02720, EC 3.6.1.66). Catalysed by XTP/dITP diphosphohydrolase: CI104_04180.
- dIDP <=> dITP. ATP + dIDP <=> ADP + dITP (R03530, EC 2.7.4.6). Catalysed by nucleoside-diphosphate kinase: CI104_18560.
- dITP => 2'-Deoxyinosine 5'-phosphate. dITP + H2O <=> 2'-Deoxyinosine 5'-phosphate + Diphosphate (R03531, EC 3.6.1.66). Catalysed by XTP/dITP diphosphohydrolase: CI104_04180.
- 2',3'-Cyclic AMP => 3'-AMP. 2',3'-Cyclic AMP + H2O <=> 3'-AMP (R03537, EC 3.1.4.16). Catalysed by 2',3'-cyclic-nucleotide 2'-phosphodiesterase / 3'-nucleotidase: cpdB (CI104_22360).
- 3'-AMP => Adenosine. 3'-AMP + H2O <=> Adenosine + Orthophosphate (R01562, EC 3.1.3.6). Catalysed by 2',3'-cyclic-nucleotide 2'-phosphodiesterase / 3'-nucleotidase: cpdB; 5'/3'-nucleotidase: CI104_19935.
- 2',3'-Cyclic GMP => Guanosine 3'-phosphate. 2',3'-Cyclic GMP + H2O <=> Guanosine 3'-phosphate (R05135, EC 3.1.4.16). Catalysed by 2',3'-cyclic-nucleotide 2'-phosphodiesterase / 3'-nucleotidase: cpdB.
- Guanosine 3'-phosphate => Guanosine. Guanosine 3'-phosphate + H2O <=> Guanosine + Orthophosphate (R02148, EC 3.1.3.6). Catalysed by 2',3'-cyclic-nucleotide 2'-phosphodiesterase / 3'-nucleotidase: cpdB; 5'/3'-nucleotidase: CI104_19935.
- Sulfate => Adenylyl sulfate. ATP + Sulfate <=> Diphosphate + Adenylyl sulfate (R00529, EC 2.7.7.4). Catalysed by sulfate adenylyltransferase subunit 1: CI104_19970; sulfate adenylyltransferase subunit 2: CI104_19975.
- Adenylyl sulfate => 3'-Phosphoadenylyl sulfate. ATP + Adenylyl sulfate <=> ADP + 3'-Phosphoadenylyl sulfate (R00509, EC 2.7.1.25). Catalysed by adenylylsulfate kinase: cysC (CI104_19965).

[Modules complete in this genome]
- De novo purine biosynthesis, PRPP + glutamine => IMP (M00048)
- Adenine ribonucleotide biosynthesis, IMP => ADP,ATP (M00049)
- Guanine ribonucleotide biosynthesis, IMP => GDP,GTP (M00050)
- Deoxyribonucleotide biosynthesis, ADP/GDP/CDP/UDP => dATP/dGTP/dCTP/dUTP (M00053)
- PRPP biosynthesis, ribose-5P => PRPP (M00005)
- Guanine ribonucleotide degradation, GMP => Urate (M00959)
- Adenine ribonucleotide degradation, AMP => Urate (M00958)
